A KEGG organism pathway
Organism: Dipodomys ordii (Ord's kangaroo rat) (Eukaryotes > Animals > Mammals > Rodents)
Genes are placed on KEGG's reference pathway by orthology. The organism may not use every step.

## Interactions and regulation (reference wiring, genes placed by orthology)
- Key: -> activation, -| inhibition, => induced expression, =| repressed expression, --- binding, -+- dissociation, ..> indirect effect, -/- lost interaction, ... state change.
- BGC 945 -| Tyms
- Plevitrexed (INN) -| Tyms
- Talotrexin ammonium (USAN) -| Dhfr
- Trimetrexate (USAN/INN) -| Dhfr
- Chuk/Ikbkb/Ikbkg -> Nfkb1/Rela (indirect effect)
- Nfkb1/Rela => Tnf; Il1b; Il6

## Genes
- Dhfr (105985389): dihydrofolate reductase isoform X1 [K00287; EC 1.5.1.3]
- Mtr (105980516): methionine synthase isoform X1 [K00548; EC 2.1.1.13]
- Tyms (105984650): thymidylate synthase [K00560; EC 2.1.1.45]
- Shmt1 (105985714): LOW QUALITY PROTEIN: serine hydroxymethyltransferase, cytosolic [K00600; EC 2.1.2.1]
- Shmt2 (105989865): serine hydroxymethyltransferase, mitochondrial [K00600; EC 2.1.2.1]
- Atic (105982173): bifunctional purine biosynthesis protein PURH [K00602; EC 2.1.2.3, 3.5.4.10]
- Ggh (105980440): gamma-glutamyl hydrolase [K01307; EC 3.4.19.9]
- Fpgs (105989439): folylpolyglutamate synthase, mitochondrial [K01930; EC 6.3.2.17]
- Nfkb1 (105991225): nuclear factor NF-kappa-B p105 subunit [K02580]
- Tnf (105997009): tumor necrosis factor isoform X1 [K03156]
- Chuk (105986731): inhibitor of nuclear factor kappa-B kinase subunit alpha isoform X1 [K04467; EC 2.7.11.10]
- Il1b (105988300): interleukin-1 beta [K04519]
- Rela (105989242): transcription factor p65 isoform X1 [K04735]
- Il6 (105991375): interleukin-6 [K05405]
- Abcc1 (105981853): multidrug resistance-associated protein 1 [K05665; EC 7.6.2.3]
- Abcc2 (105986715): ATP-binding cassette, subfamily C (CFTR/MRP), member 2 [K05666]
- Abcc3 (106003132): ATP-binding cassette, subfamily C (CFTR/MRP), member 3 [K05667]
- Abcc5 (105998346): ATP-binding cassette, subfamily C (CFTR/MRP), member 5 [K05668]
- Abcc4 (105990574): ATP-binding cassette, subfamily C (CFTR/MRP), member 4 [K05673]
- Abcg2 (105995910): ATP-binding cassette, subfamily G (WHITE), member 2 [K05681]
- Ikbkb (105991714): inhibitor of nuclear factor kappa-B kinase subunit beta [K07209; EC 2.7.11.10]
- Ikbkg (106000155): NF-kappa-B essential modulator isoform X1 [K07210]
- Gart (105994021): trifunctional purine biosynthetic protein adenosine-3 [K11787; EC 6.3.4.13, 2.1.2.2, 6.3.3.1]
- Folr2 (105983965): folate receptor beta [K13649]
- 105984109: folate receptor [K13649]
- Slc19a1 (105998235): folate transporter 1 [K14609]
- Slc46a1 (105985821): proton-coupled folate transporter [K14613]
- Mthfr (105997431): methylenetetrahydrofolate reductase [K25004; EC 1.5.1.53]

Name of this pathway: Antifolate resistance - Dipodomys ordii (Ord's kangaroo rat)
KEGG pathway dord01523
Class: Human Diseases > Drug resistance: antineoplastic

Since the 1940s, antifolates have played a pivotal role in drug treatment of malignant, microbial, parasitic and chronic inflammatory diseases. The molecular basis of the anti-proliferative activity of antifolates relies on inhibition of key enzymes in folate metabolism, which results in disruption of purine and thymidylate biosynthesis, inhibition of DNA replication and cell death. The anti-inflammatory properties of antifolate have been most strongly related to its ability to block the release of pro-inflammatory cytokines such as tumour necrosis factor (TNF)-alpha or interleukin (IL)-1beta. Cells may develop resistance to an antifolate drug by virtue of impaired drug transport into cells, augmented drug export, impaired activation of antifolates through polyglutamylation, augmented hydrolysis of antifolate polyglutamates, increased expression and mutation of target enzymes, and the augmentation of cellular tetrahydrofolate-cofactor pools in cells.
